Amino acid metabolism > biosynthesis > shikimate family > shikimate pathway
Citrus clementina, MapMan bin assignment (PLAZA 5.0)

Identifier: 4.1.5.1
Parent bin: Amino acid metabolism > biosynthesis > shikimate family
Child terms with annotated genes: Amino acid metabolism > biosynthesis > shikimate family > shikimate pathway > 3-deoxy-D-arabino-heptulosonate 7-phosphate (DAHP) synthase (3); Amino acid metabolism > biosynthesis > shikimate family > shikimate pathway > 3-dehydroquinate synthase (1); Amino acid metabolism > biosynthesis > shikimate family > shikimate pathway > 3-dehydroquinate dehydratase and shikimate dehydrogenase (3); Amino acid metabolism > biosynthesis > shikimate family > shikimate pathway > shikimate kinase (2); Amino acid metabolism > biosynthesis > shikimate family > shikimate pathway > 5-enolpyruvyl-shikimate 3-phosphate (EPSP) synthase (1); Amino acid metabolism > biosynthesis > shikimate family > shikimate pathway > chorismate synthase (1)

Amino acid metabolism > biosynthesis > shikimate family > shikimate pathway > 3-deoxy-D-arabino-heptulosonate 7-phosphate (DAHP) synthase (3):
LOC18033721 LOC18036789 LOC18042438

Amino acid metabolism > biosynthesis > shikimate family > shikimate pathway > 3-dehydroquinate synthase (1):
LOC18037536

Amino acid metabolism > biosynthesis > shikimate family > shikimate pathway > 3-dehydroquinate dehydratase and shikimate dehydrogenase (3):
- LOC18032381 (bifunctional 3-dehydroquinate dehydratase/shikimate dehydrogenase, chloroplastic)
- LOC18042630 (bifunctional 3-dehydroquinate dehydratase/shikimate dehydrogenase, chloroplastic)
- LOC18048160 (bifunctional 3-dehydroquinate dehydratase/shikimate dehydrogenase, chloroplastic)

Amino acid metabolism > biosynthesis > shikimate family > shikimate pathway > shikimate kinase (2):
LOC18037533, LOC18041161

Amino acid metabolism > biosynthesis > shikimate family > shikimate pathway > 5-enolpyruvyl-shikimate 3-phosphate (EPSP) synthase (1):
LOC18047217

Amino acid metabolism > biosynthesis > shikimate family > shikimate pathway > chorismate synthase (1):
- LOC18044953 (chorismate synthase, chloroplastic)
